L-methionine biosynthesis via de novo pathway in Thermotomaculum hydrothermale

Class: Amino-acid biosynthesis. Proteins placed by automatic annotation (unreviewed entries).

Sub-pathway: L-methionine from L-homocysteine (MetH route)
Step 1 of 1: methionine synthase (EC 2.1.1.13). Genes: metH (TTHT_0779, A0A7R6PX87)
  (6S)-5-methyl-5,6,7,8-tetrahydrofolate + L-homocysteine = (6S)-5,6,7,8-tetrahydrofolate + L-methionine [RHEA:11172]
